Cell Envelope Biosynthesis in Streptomyces pristinaespiralis HCCB 10218
Subsystem of EMBL GEMs Streptomyces pristinaespiralis HCCB 10218, a genome-scale metabolic model of Streptomyces pristinaespiralis HCCB 10218. It holds 111 reactions and 52 genes.
The model file names no subsystems; reactions are grouped by the subsystem or pathway that their identifiers have in BiGG, VMH, KEGG or MetaCyc, so a group may be only a fragment of its pathway.

1. 3-oxoacyl-[acyl-carrier-protein] reductase (n-C4:0) (3OAR40), EC 1.1.1.100
   Acetoacetyl-ACP + H+ + NADPH <-> (3R)-3-Hydroxyacyl-[acyl-carrier protein] + NADP+  (cytosol)
   Genes: H3L99_RS34945 [WP_005307544_1] or H3L99_RS03575 [WP_005320888_1] or H3L99_RS00795 [WP_053556617_1] or H3L99_RS20525 [WP_053557037_1] or WP_053557538.1

2. 3-hydroxyacyl-[acyl-carrier-protein] dehydratase (n-C4:0) (3HAD40), EC 4.2.1.58
   (3R)-3-Hydroxyacyl-[acyl-carrier protein] -> But-2-enoyl-[acyl-carrier protein] + H2O  (cytosol)

3. Enoyl-[acyl-carrier-protein] reductase (NADH) (n-C4:0) (EAR40x), EC 2.3.1.-
   But-2-enoyl-[acyl-carrier protein] + H+ + NADH -> Butyryl-ACP (n-C4:0ACP) + NAD+  (cytosol)
   Genes: H3L99_RS02105 [WP_005321311_1]

4. 3-oxoacyl-[acyl-carrier-protein] synthase (n-C6:0) (3OAS60), EC 2.3.1.86
   Butyryl-ACP (n-C4:0ACP) + H+ + Malonyl-[acyl-carrier protein] -> 3-Oxohexanoyl-[acyl-carrier protein] + Acyl carrier protein + CO2  (cytosol)
   Genes: H3L99_RS11450 [WP_005318088_1] or H3L99_RS01315 [WP_005321663_1] or H3L99_RS00815 [WP_005321909_1] or H3L99_RS00780 [WP_005321924_1]

5. 3-oxoacyl-[acyl-carrier-protein] reductase (n-C6:0) (3OAR60), EC 2.3.1.86
   3-Oxohexanoyl-[acyl-carrier protein] + H+ + NADPH <-> (R)-3-Hydroxyhexanoyl-[acyl-carrier protein] + NADP+  (cytosol)
   Genes: H3L99_RS34945 [WP_005307544_1] or H3L99_RS03575 [WP_005320888_1] or H3L99_RS00795 [WP_053556617_1] or H3L99_RS20525 [WP_053557037_1] or WP_053557538.1

6. 3-hydroxyacyl-[acyl-carrier-protein] dehydratase (n-C6:0) (3HAD60), EC 4.2.1.59
   (R)-3-Hydroxyhexanoyl-[acyl-carrier protein] -> H2O + Trans-Hex-2-enoyl-[acyl-carrier protein]  (cytosol)

7. Enoyl-[acyl-carrier-protein] reductase (NADH) (n-C6:0) (EAR60x), EC 2.3.1.-
   H+ + NADH + Trans-Hex-2-enoyl-[acyl-carrier protein] -> Hexanoyl-ACP (n-C6:0ACP) + NAD+  (cytosol)
   Genes: H3L99_RS02105 [WP_005321311_1]

8. 3-oxoacyl-[acyl-carrier-protein] synthase (n-C8:0) (3OAS80), EC 2.3.1.86
   H+ + Hexanoyl-ACP (n-C6:0ACP) + Malonyl-[acyl-carrier protein] -> 3-Oxooctanoyl-[acyl-carrier protein] + Acyl carrier protein + CO2  (cytosol)
   Genes: H3L99_RS11450 [WP_005318088_1] or H3L99_RS01315 [WP_005321663_1] or H3L99_RS00815 [WP_005321909_1] or H3L99_RS00780 [WP_005321924_1]

9. 3-oxoacyl-[acyl-carrier-protein] reductase (n-C8:0) (3OAR80), EC 2.3.1.86
   3-Oxooctanoyl-[acyl-carrier protein] + H+ + NADPH <-> (R)-3-Hydroxyoctanoyl-[acyl-carrier protein] + NADP+  (cytosol)
   Genes: H3L99_RS34945 [WP_005307544_1] or H3L99_RS03575 [WP_005320888_1] or H3L99_RS00795 [WP_053556617_1] or H3L99_RS20525 [WP_053557037_1] or WP_053557538.1

10. Acyl-[acyl-carrier-protein] synthetase (n-C14:0) (AACPS1), EC 6.2.1.20
   Acyl carrier protein + ATP + Tetradecanoate (n-C14:0) -> AMP + Myristoyl-ACP (n-C14:0ACP) + Diphosphate  (cytosol)
   Genes: WP_037776007.1

11. 3-oxoacyl-[acyl-carrier-protein] synthase (n-C16:0) (3OAS160), EC 2.3.1.86
   H+ + Malonyl-[acyl-carrier protein] + Myristoyl-ACP (n-C14:0ACP) -> 3-Oxohexadecanoyl-[acyl-carrier protein] + Acyl carrier protein + CO2  (cytosol)
   Genes: H3L99_RS11450 [WP_005318088_1] or H3L99_RS01315 [WP_005321663_1] or H3L99_RS00815 [WP_005321909_1] or H3L99_RS00780 [WP_005321924_1]

12. 3-oxoacyl-[acyl-carrier-protein] reductase (n-C16:0) (3OAR160), EC 2.3.1.86
   3-Oxohexadecanoyl-[acyl-carrier protein] + H+ + NADPH <-> R-3-hydroxypalmitoyl-[acyl-carrier protein] + NADP+  (cytosol)
   Genes: H3L99_RS34945 [WP_005307544_1] or H3L99_RS03575 [WP_005320888_1] or H3L99_RS00795 [WP_053556617_1] or H3L99_RS20525 [WP_053557037_1] or WP_053557538.1

13. 3-hydroxyacyl-[acyl-carrier-protein] dehydratase (n-C16:0) (3HAD160), EC 4.2.1.59
   R-3-hydroxypalmitoyl-[acyl-carrier protein] -> H2O + Trans-Hexadec-2-enoyl-[acyl-carrier protein]  (cytosol)

14. Enoyl-[acyl-carrier-protein] reductase (NADH) (n-C16:0) (EAR160x), EC 1.3.1.9
   H+ + NADH + Trans-Hexadec-2-enoyl-[acyl-carrier protein] -> NAD+ + Palmitoyl-ACP (n-C16:0ACP)  (cytosol)
   Genes: H3L99_RS02105 [WP_005321311_1]

15. 3-oxoacyl-[acyl-carrier-protein] synthase (n-C18:0) (3OAS180), EC 2.3.1.41
   H+ + Malonyl-[acyl-carrier protein] + Palmitoyl-ACP (n-C16:0ACP) -> 3-Oxooctadecanoyl-[acyl-carrier protein] + Acyl carrier protein + CO2  (cytosol)
   Genes: H3L99_RS11450 [WP_005318088_1] or H3L99_RS01315 [WP_005321663_1] or H3L99_RS00815 [WP_005321909_1] or H3L99_RS00780 [WP_005321924_1]

16. 3-oxoacyl-[acyl-carrier-protein] reductase (n-C18:0) (3OAR180), EC 1.1.1.100
   3-Oxooctadecanoyl-[acyl-carrier protein] + H+ + NADPH <-> (R)-3-Hydroxyoctadecanoyl-[acyl-carrier protein] + NADP+  (cytosol)
   Genes: H3L99_RS34945 [WP_005307544_1] or H3L99_RS03575 [WP_005320888_1] or H3L99_RS00795 [WP_053556617_1] or H3L99_RS20525 [WP_053557037_1] or WP_053557538.1

17. 3-hydroxyacyl-[acyl-carrier-protein] dehydratase (n-C18:0) (3HAD180), EC 4.2.1.61
   (R)-3-Hydroxyoctadecanoyl-[acyl-carrier protein] -> H2O + Trans-octadec-2-enoyl-[acyl-carrier protein]  (cytosol)

18. Enoyl-[acyl-carrier-protein] reductase (NADH) (n-C18:0) (EAR180x), EC 1.3.1.9
   H+ + NADH + Trans-octadec-2-enoyl-[acyl-carrier protein] -> NAD+ + Octadecanoyl-ACP (n-C18:0ACP)  (cytosol)
   Genes: H3L99_RS02105 [WP_005321311_1]

19. Acyl-[acyl-carrier-protein] synthetase  (n-C14:1) (AACPS2), EC 6.2.1.20
   Acyl carrier protein + ATP + Tetradecenoate (n-C14:1) -> AMP + Diphosphate + Cis-tetradec-7-enoyl-[acyl-carrier protein] (n-C14:1)  (cytosol)
   Genes: WP_037776007.1

20. 3-oxoacyl-[acyl-carrier-protein] synthase (n-C16:1) (3OAS161), EC 2.3.1.41
   H+ + Malonyl-[acyl-carrier protein] + Cis-tetradec-7-enoyl-[acyl-carrier protein] (n-C14:1) -> 3-oxo-cis-palm-9-eoyl-[acyl-carrier protein] + Acyl carrier protein + CO2  (cytosol)
   Genes: H3L99_RS11450 [WP_005318088_1] or H3L99_RS01315 [WP_005321663_1] or H3L99_RS00815 [WP_005321909_1]

21. 3-oxoacyl-[acyl-carrier-protein] reductase (n-C16:1) (3OAR161), EC 1.1.1.100
   3-oxo-cis-palm-9-eoyl-[acyl-carrier protein] + H+ + NADPH -> (R)-3-hydroxy-cis-palm-9-eoyl-[acyl-carrier protein] + NADP+  (cytosol)
   Genes: H3L99_RS34945 [WP_005307544_1] or H3L99_RS03575 [WP_005320888_1] or H3L99_RS00795 [WP_053556617_1] or H3L99_RS20525 [WP_053557037_1] or WP_053557538.1

22. 3-hydroxyacyl-[acyl-carrier-protein] dehydratase (n-C16:1) (3HAD161), EC 4.2.1.61
   (R)-3-hydroxy-cis-palm-9-eoyl-[acyl-carrier protein] -> H2O + Trans-3-cis-9-palmitoleoyl-[acyl-carrier protein]  (cytosol)

23. Enoyl-[acyl-carrier-protein] reductase (NADH) (n-C16:1) (EAR161x), EC 1.3.1.9
   H+ + NADH + Trans-3-cis-9-palmitoleoyl-[acyl-carrier protein] -> Cis-hexadec-9-enoyl-[acyl-carrier protein] (n-C16:1) + NAD+  (cytosol)
   Genes: H3L99_RS02105 [WP_005321311_1]

24. 3-oxoacyl-[acyl-carrier-protein] synthase (n-C18:1) (3OAS181), EC 2.3.1.179
   H+ + Cis-hexadec-9-enoyl-[acyl-carrier protein] (n-C16:1) + Malonyl-[acyl-carrier protein] -> 3-oxo-cis-vacc-11-enoyl-[acyl-carrier protein] + Acyl carrier protein + CO2  (cytosol)
   Genes: H3L99_RS11450 [WP_005318088_1] or H3L99_RS01315 [WP_005321663_1] or H3L99_RS00815 [WP_005321909_1] or H3L99_RS00780 [WP_005321924_1]

25. 3-oxoacyl-[acyl-carrier-protein] reductase (n-C18:1) (3OAR181), EC 1.1.1.100
   3-oxo-cis-vacc-11-enoyl-[acyl-carrier protein] + H+ + NADPH -> (R)-3-hydroxy-cis-vacc-11-enoyl-[acyl-carrier protein] + NADP+  (cytosol)
   Genes: H3L99_RS34945 [WP_005307544_1] or H3L99_RS03575 [WP_005320888_1] or H3L99_RS00795 [WP_053556617_1] or H3L99_RS20525 [WP_053557037_1] or WP_053557538.1

26. 3-hydroxyacyl-[acyl-carrier-protein] dehydratase (n-C18:1) (3HAD181), EC 4.2.1.61
   (R)-3-hydroxy-cis-vacc-11-enoyl-[acyl-carrier protein] -> H2O + Trans-3-cis-11-vacceoyl-[acyl-carrier protein]  (cytosol)

27. Enoyl-[acyl-carrier-protein] reductase (NADH) (n-C18:1) (EAR181x), EC 1.3.1.9
   H+ + NADH + Trans-3-cis-11-vacceoyl-[acyl-carrier protein] -> NAD+ + Cis-octadec-11-enoyl-[acyl-carrier protein] (n-C18:1)  (cytosol)
   Genes: H3L99_RS02105 [WP_005321311_1]

28. Acyl-[acyl-carrier-protein] synthetase  (n-C16:0) (AACPS3), EC 6.2.1.20
   Acyl carrier protein + ATP + Hexadecanoate (n-C16:0) -> AMP + Palmitoyl-ACP (n-C16:0ACP) + Diphosphate  (cytosol)
   Genes: WP_037776007.1

29. Acyl-[acyl-carrier-protein] synthetase  (n-C16:1) (AACPS4)
   Acyl carrier protein + ATP + Hexadecenoate (n-C16:1) -> AMP + Cis-hexadec-9-enoyl-[acyl-carrier protein] (n-C16:1) + Diphosphate  (cytosol)
   Genes: WP_037776007.1

30. Acyl-[acyl-carrier-protein] synthetase  (n-C18:1) (AACPS5)
   Acyl carrier protein + ATP + Octadecenoate (n-C18:1) -> AMP + Cis-octadec-11-enoyl-[acyl-carrier protein] (n-C18:1) + Diphosphate  (cytosol)
   Genes: WP_037776007.1

31. Acyl-[acyl-carrier-protein] synthetase  (n-C18:0) (AACPS6), EC 6.2.1.20
   Acyl carrier protein + ATP + Octadecanoate (n-C18:0) -> AMP + Octadecanoyl-ACP (n-C18:0ACP) + Diphosphate  (cytosol)
   Genes: WP_037776007.1

32. Acyl-[acyl-carrier-protein] synthetase  (n-C12:0) (AACPS7), EC 6.2.1.
   Acyl carrier protein + ATP + Dodecanoate (n-C12:0) -> AMP + Dodecanoyl-ACP (n-C12:0ACP) + Diphosphate  (cytosol)
   Genes: WP_037776007.1

33. 3-oxoacyl-[acyl-carrier-protein] synthase (n-C14:0) (3OAS140), EC 2.3.1.86
   Dodecanoyl-ACP (n-C12:0ACP) + H+ + Malonyl-[acyl-carrier protein] -> 3-Oxotetradecanoyl-[acyl-carrier protein] + Acyl carrier protein + CO2  (cytosol)
   Genes: H3L99_RS11450 [WP_005318088_1] or H3L99_RS01315 [WP_005321663_1] or H3L99_RS00815 [WP_005321909_1] or H3L99_RS00780 [WP_005321924_1]

34. 3-oxoacyl-[acyl-carrier-protein] reductase (n-C14:0) (3OAR140), EC 2.3.1.86
   3-Oxotetradecanoyl-[acyl-carrier protein] + H+ + NADPH <-> (R)-3-Hydroxytetradecanoyl-[acyl-carrier protein] + NADP+  (cytosol)
   Genes: H3L99_RS34945 [WP_005307544_1] or H3L99_RS03575 [WP_005320888_1] or H3L99_RS00795 [WP_053556617_1] or H3L99_RS20525 [WP_053557037_1] or WP_053557538.1

35. Acyl-[acyl-carrier-protein] synthetase  (n-C10:0) (AACPS8), EC 6.2.1.20
   Acyl carrier protein + ATP + Decanoate (n-C10:0) -> AMP + Decanoyl-ACP (n-C10:0ACP) + Diphosphate  (cytosol)
   Genes: WP_037776007.1

36. 3-oxoacyl-[acyl-carrier-protein] synthase (n-C12:0) (3OAS120), EC 2.3.1.86
   Decanoyl-ACP (n-C10:0ACP) + H+ + Malonyl-[acyl-carrier protein] -> 3-Oxododecanoyl-[acyl-carrier protein] + Acyl carrier protein + CO2  (cytosol)
   Genes: H3L99_RS11450 [WP_005318088_1] or H3L99_RS01315 [WP_005321663_1] or H3L99_RS00815 [WP_005321909_1] or H3L99_RS00780 [WP_005321924_1]

37. 3-oxoacyl-[acyl-carrier-protein] reductase (n-C12:0) (3OAR120), EC 2.3.1.86
   3-Oxododecanoyl-[acyl-carrier protein] + H+ + NADPH <-> (R)-3-Hydroxydodecanoyl-[acyl-carrier protein] + NADP+  (cytosol)
   Genes: H3L99_RS34945 [WP_005307544_1] or H3L99_RS03575 [WP_005320888_1] or H3L99_RS00795 [WP_053556617_1] or H3L99_RS20525 [WP_053557037_1] or WP_053557538.1

38. Acyl-[acyl-carrier-protein] synthetase  (n-C8:0) (AACPS9), EC 6.2.1.
   Acyl carrier protein + ATP + Octanoate (n-C8:0) -> AMP + Octanoyl-ACP (n-C8:0ACP) + Diphosphate  (cytosol)
   Genes: WP_037776007.1

39. 3-oxoacyl-[acyl-carrier-protein] synthase (n-C10:0) (3OAS100), EC 2.3.1.86
   H+ + Malonyl-[acyl-carrier protein] + Octanoyl-ACP (n-C8:0ACP) -> 3-Oxodecanoyl-[acyl-carrier protein] + Acyl carrier protein + CO2  (cytosol)
   Genes: H3L99_RS11450 [WP_005318088_1] or H3L99_RS01315 [WP_005321663_1] or H3L99_RS00815 [WP_005321909_1] or H3L99_RS00780 [WP_005321924_1]

40. 3-oxoacyl-[acyl-carrier-protein] reductase (n-C10:0) (3OAR100), EC 2.3.1.86
   3-Oxodecanoyl-[acyl-carrier protein] + H+ + NADPH <-> (R)-3-Hydroxydecanoyl-[acyl-carrier protein] + NADP+  (cytosol)
   Genes: H3L99_RS34945 [WP_005307544_1] or H3L99_RS03575 [WP_005320888_1] or H3L99_RS00795 [WP_053556617_1] or H3L99_RS20525 [WP_053557037_1] or WP_053557538.1

41. 3-hydroxyacyl-[acyl-carrier-protein] dehydratase (n-C10:0) (3HAD100), EC 4.2.1.59
   (R)-3-Hydroxydecanoyl-[acyl-carrier protein] -> H2O + Trans-Dec-2-enoyl-[acyl-carrier protein]  (cytosol)

42. Enoyl-[acyl-carrier-protein] reductase (NADH) (n-C10:0) (EAR100x), EC 2.3.1.-
   H+ + NADH + Trans-Dec-2-enoyl-[acyl-carrier protein] -> Decanoyl-ACP (n-C10:0ACP) + NAD+  (cytosol)
   Genes: H3L99_RS02105 [WP_005321311_1]

43. Trans-2-decenoyl-ACP isomerase (T2DECAI)
   Trans-Dec-2-enoyl-[acyl-carrier protein] <-> Cis-dec-3-enoyl-[acyl-carrier protein] (n-C10:1)  (cytosol)

44. 3-oxoacyl-[acyl-carrier-protein] synthase (n-C12:1) (3OAS121), EC 2.3.1.41
   Cis-dec-3-enoyl-[acyl-carrier protein] (n-C10:1) + H+ + Malonyl-[acyl-carrier protein] -> 3-oxo-cis-dodec-5-enoyl-[acyl-carrier protein] + Acyl carrier protein + CO2  (cytosol)
   Genes: H3L99_RS11450 [WP_005318088_1] or H3L99_RS01315 [WP_005321663_1] or H3L99_RS00815 [WP_005321909_1]

45. 3-oxoacyl-[acyl-carrier-protein] reductase (n-C12:1) (3OAR121), EC 1.1.1.100
   3-oxo-cis-dodec-5-enoyl-[acyl-carrier protein] + H+ + NADPH -> (R)-3-hydroxy-cis-dodec-5-enoyl-[acyl-carrier protein] + NADP+  (cytosol)
   Genes: H3L99_RS34945 [WP_005307544_1] or H3L99_RS03575 [WP_005320888_1] or H3L99_RS00795 [WP_053556617_1] or H3L99_RS20525 [WP_053557037_1] or WP_053557538.1

46. 3-hydroxyacyl-[acyl-carrier-protein] dehydratase (n-C12:1) (3HAD121), EC 4.2.1.61
   (R)-3-hydroxy-cis-dodec-5-enoyl-[acyl-carrier protein] -> H2O + Trans-3-cis-5-dodecenoyl-[acyl-carrier protein]  (cytosol)

47. Enoyl-[acyl-carrier-protein] reductase (NADH) (n-C12:1) (EAR121x), EC 1.3.1.9
   H+ + NADH + Trans-3-cis-5-dodecenoyl-[acyl-carrier protein] -> Cis-dodec-5-enoyl-[acyl-carrier protein] (n-C12:1) + NAD+  (cytosol)
   Genes: H3L99_RS02105 [WP_005321311_1]

48. 3-oxoacyl-[acyl-carrier-protein] synthase (n-C14:1) (3OAS141), EC 2.3.1.41
   Cis-dodec-5-enoyl-[acyl-carrier protein] (n-C12:1) + H+ + Malonyl-[acyl-carrier protein] -> 3-oxo-cis-myristol-7-eoyl-[acyl-carrier protein] + Acyl carrier protein + CO2  (cytosol)
   Genes: H3L99_RS11450 [WP_005318088_1] or H3L99_RS01315 [WP_005321663_1] or H3L99_RS00815 [WP_005321909_1]

49. 3-oxoacyl-[acyl-carrier-protein] reductase (n-C14:1) (3OAR141), EC 1.1.1.100
   3-oxo-cis-myristol-7-eoyl-[acyl-carrier protein] + H+ + NADPH -> (R)-3-hydroxy-cis-myristol-7-eoyl-[acyl-carrier protein] + NADP+  (cytosol)
   Genes: H3L99_RS34945 [WP_005307544_1] or H3L99_RS03575 [WP_005320888_1] or H3L99_RS00795 [WP_053556617_1] or H3L99_RS20525 [WP_053557037_1] or WP_053557538.1

50. 3-hydroxyacyl-[acyl-carrier-protein] dehydratase (n-C14:1) (3HAD141), EC 4.2.1.61
   (R)-3-hydroxy-cis-myristol-7-eoyl-[acyl-carrier protein] -> H2O + Trans-3-cis-7-myristoleoyl-[acyl-carrier protein]  (cytosol)

51. Enoyl-[acyl-carrier-protein] reductase (NADH) (n-C14:1) (EAR141x), EC 1.3.1.9
   H+ + NADH + Trans-3-cis-7-myristoleoyl-[acyl-carrier protein] -> NAD+ + Cis-tetradec-7-enoyl-[acyl-carrier protein] (n-C14:1)  (cytosol)
   Genes: H3L99_RS02105 [WP_005321311_1]

52. D-alanine-D-alanine ligase (reversible) (ALAALAr), EC 6.3.2.4
   2 D-Alanine + ATP <-> ADP + D-Alanyl-D-alanine + H+ + Phosphate  (cytosol)
   Genes: H3L99_RS25525 [WP_005311428_1]

53. UDP-N-acetylmuramoyl-L-alanyl-D-glutamyl-meso-2,6-diaminopimeloyl-D-alanyl-D-alanine synthetase (UGMDDS), EC 6.3.2.10
   D-Alanyl-D-alanine + ATP + UDP-N-acetylmuramoyl-L-alanyl-D-gamma-glutamyl-meso-2,6-diaminopimelate -> ADP + H+ + Phosphate + UDP-N-acetylmuramoyl-L-alanyl-D-glutamyl-meso-2,6-diaminopimeloyl-D-alanyl-D-alanine  (cytosol)
   Genes: H3L99_RS09690 [WP_005318696_1]

54. Phospho-N-acetylmuramoyl-pentapeptide-transferase (meso-2,6-diaminopimelate) (PAPPT3), EC 2.7.8.13
   Undecaprenyl phosphate + UDP-N-acetylmuramoyl-L-alanyl-D-glutamyl-meso-2,6-diaminopimeloyl-D-alanyl-D-alanine -> Undecaprenyl-diphospho-N-acetylmuramoyl-L-alanyl-D-glutamyl-meso-2,6-diaminopimeloyl-D-alanyl-D-alanine + UMP  (cytosol)
   Genes: mraY [WP_005318698_1]

55. UDP-N-acetylglucosamine-N-acetylmuramyl-(pentapeptide)pyrophosphoryl-undecaprenol N-acetylglucosamine transferase (UAGPT3), EC 2.4.1.227
   UDP-N-acetyl-D-glucosamine + Undecaprenyl-diphospho-N-acetylmuramoyl-L-alanyl-D-glutamyl-meso-2,6-diaminopimeloyl-D-alanyl-D-alanine -> H+ + Undecaprenyl-diphospho-N-acetylmuramoyl-(N-acetylglucosamine)-L-ala-D-glu-meso-2,6-diaminopimeloyl-D-ala-D-ala + UDP  (cytosol)
   Genes: murG [WP_005318701_1]

56. PBP substrate translocator (UAAGMDt)
   Undecaprenyl-diphospho-N-acetylmuramoyl-(N-acetylglucosamine)-L-ala-D-glu-meso-2,6-diaminopimeloyl-D-ala-D-ala [cytosol] <-> Undecaprenyl-diphospho-N-acetylmuramoyl-(N-acetylglucosamine)-L-ala-D-glu-meso-2,6-diaminopimeloyl-D-ala-D-ala [extracellular space]
   Genes: H3L99_RS05875 [WP_005320125_1]

57. Murein polymerizing transglycosylase 2 (three linked units) (MPTG2ex)
   Two linked disacharide pentapeptide murein units (uncrosslinked, middle of chain) + Undecaprenyl-diphospho-N-acetylmuramoyl-(N-acetylglucosamine)-L-ala-D-glu-meso-2,6-diaminopimeloyl-D-ala-D-ala -> H+ + Three linked disacharide pentapeptide murein units (uncrosslinked, middle of chain) + Undecaprenyl diphosphate  (extracellular space)
   Genes: H3L99_RS19255 [WP_005314441_1]

58. Murein crosslinking transpeptidase 1A:(A2pm->D-ala) (periplasm) (MCTP2Aex)
   Three linked disacharide pentapeptide murein units (uncrosslinked, middle of chain) -> 2 D-Alanine + Three disacharide linked murein units (pentapeptide crosslinked tetrapeptide (A2pm->D-ala) tetrapeptide corsslinked tetrapeptide (A2pm->D-ala)) (middle of chain)  (extracellular space)
   Genes: H3L99_RS19255 [WP_005314441_1]

59. Murein polymerizing transglycosylase (MPTGex)
   2 Undecaprenyl-diphospho-N-acetylmuramoyl-(N-acetylglucosamine)-L-ala-D-glu-meso-2,6-diaminopimeloyl-D-ala-D-ala -> 2 H+ + Two linked disacharide pentapeptide murein units (uncrosslinked, middle of chain) + 2 Undecaprenyl diphosphate  (extracellular space)
   Genes: H3L99_RS19255 [WP_005314441_1]

60. Murein crosslinking transpeptidase 1A:(A2pm->D-ala) (periplasm) (MCTP1Aex)
   Two linked disacharide pentapeptide murein units (uncrosslinked, middle of chain) -> D-Alanine + Two disacharide linked murein units, pentapeptide crosslinked tetrapeptide (A2pm->D-ala) (middle of chain)  (extracellular space)
   Genes: H3L99_RS19255 [WP_005314441_1]

61. Murein crosslinking transpeptidase 1B:(A2pm->A2pm) (periplasm) (MCTP1Bex)
   Two linked disacharide pentapeptide murein units (uncrosslinked, middle of chain) -> D-Alanyl-D-alanine + Two disacharide linked murein units, pentapeptide corsslinked tripeptide (A2pm->A2pm) (middle of chain)  (extracellular space)
   Genes: H3L99_RS19255 [WP_005314441_1]

62. Ethanolamine ammonia-lyase (ETHAAL), EC 4.3.1.7
   Ethanolamine -> Acetaldehyde + Ammonium  (cytosol)

63. Fatty-acid-CoA ligase (decanoate transport via vectoral Co-A coupling) (FACOAL100t2pp)
   ATP [cytosol] + CoA [cytosol] + Decanoate (n-C10:0) [periplasm] + H+ [periplasm] -> AMP [cytosol] + Decanoyl-CoA (n-C10:0CoA) [cytosol] + H+ [cytosol] + Diphosphate [cytosol]
   Genes: H3L99_RS34910 [WP_005307563_1] or H3L99_RS29070 [WP_005310128_1] or H3L99_RS17545 [WP_005315213_1] or WP_005316036.1 or H3L99_RS15675 [WP_005316130_1] or H3L99_RS07505 [WP_037775124_1]

64. Fatty-acid-CoA thioesterase (decanoate) (FACOAE100), EC 3.1.2.2
   Decanoyl-CoA (n-C10:0CoA) + H2O -> CoA + Decanoate (n-C10:0) + H+  (cytosol)
   Genes: tesB [WP_005317298_1]

65. Fatty-acid-CoA ligase (dodecanoate transport via vectoral Co-A coupling) (FACOAL120t2pp)
   ATP [cytosol] + CoA [cytosol] + Dodecanoate (n-C12:0) [periplasm] + H+ [periplasm] -> AMP [cytosol] + Dodecanoyl-CoA (n-C12:0CoA) [cytosol] + H+ [cytosol] + Diphosphate [cytosol]
   Genes: H3L99_RS34910 [WP_005307563_1] or H3L99_RS29070 [WP_005310128_1] or H3L99_RS17545 [WP_005315213_1] or WP_005316036.1 or H3L99_RS15675 [WP_005316130_1] or H3L99_RS07505 [WP_037775124_1]

66. Fatty-acid-CoA thioesterase (dodecanoate) (FACOAE120), EC 3.1.2.2
   Dodecanoyl-CoA (n-C12:0CoA) + H2O -> CoA + Dodecanoate (n-C12:0) + H+  (cytosol)
   Genes: tesB [WP_005317298_1]

67. Fatty-acid-CoA ligase (tetradecanoate transport via vectoral Co-A coupling) (FACOAL140t2pp)
   ATP [cytosol] + CoA [cytosol] + H+ [periplasm] + Tetradecanoate (n-C14:0) [periplasm] -> AMP [cytosol] + H+ [cytosol] + Diphosphate [cytosol] + Tetradecanoyl-CoA (n-C14:0CoA) [cytosol]
   Genes: H3L99_RS34910 [WP_005307563_1] or H3L99_RS29070 [WP_005310128_1] or H3L99_RS17545 [WP_005315213_1] or WP_005316036.1 or H3L99_RS15675 [WP_005316130_1] or H3L99_RS07505 [WP_037775124_1]

68. Fatty-acid-CoA thioesterase (tetradecanoate) (FACOAE140), EC 3.1.2.2
   H2O + Tetradecanoyl-CoA (n-C14:0CoA) -> CoA + H+ + Tetradecanoate (n-C14:0)  (cytosol)
   Genes: tesB [WP_005317298_1] or H3L99_RS14325 [WP_037776717_1]

69. Fatty-acid-CoA ligase (tetradecenoate transport via vectoral Co-A coupling) (FACOAL141t2pp)
   ATP [cytosol] + CoA [cytosol] + H+ [periplasm] + Tetradecenoate (n-C14:1) [periplasm] -> AMP [cytosol] + H+ [cytosol] + Diphosphate [cytosol] + Tetradecenoyl-CoA (n-C14:1CoA) [cytosol]
   Genes: H3L99_RS34910 [WP_005307563_1] or H3L99_RS29070 [WP_005310128_1] or H3L99_RS17545 [WP_005315213_1] or H3L99_RS15675 [WP_005316130_1] or H3L99_RS07505 [WP_037775124_1]

70. Fatty-acid-CoA thioesterase (tetradecenoate) (FACOAE141)
   H2O + Tetradecenoyl-CoA (n-C14:1CoA) -> CoA + H+ + Tetradecenoate (n-C14:1)  (cytosol)
   Genes: tesB [WP_005317298_1]

71. Fatty-acid-CoA ligase (hexadecanoate transport via vectoral Co-A coupling) (FACOAL160t2pp)
   ATP [cytosol] + CoA [cytosol] + H+ [periplasm] + Hexadecanoate (n-C16:0) [periplasm] -> AMP [cytosol] + H+ [cytosol] + Palmitoyl-CoA (n-C16:0CoA) [cytosol] + Diphosphate [cytosol]
   Genes: H3L99_RS34910 [WP_005307563_1] or H3L99_RS29070 [WP_005310128_1] or H3L99_RS17545 [WP_005315213_1] or WP_005316036.1 or H3L99_RS15675 [WP_005316130_1] or H3L99_RS07505 [WP_037775124_1]

72. Fatty-acid-CoA thioesterase (hexadecanoate) (FACOAE160), EC 3.1.2.22
   H2O + Palmitoyl-CoA (n-C16:0CoA) -> CoA + H+ + Hexadecanoate (n-C16:0)  (cytosol)
   Genes: tesB [WP_005317298_1] or H3L99_RS14325 [WP_037776717_1]

73. Fatty-acid-CoA ligase (hexadecenoate transport via vectoral Co-A coupling) (FACOAL161t2pp)
   ATP [cytosol] + CoA [cytosol] + H+ [periplasm] + Hexadecenoate (n-C16:1) [periplasm] -> AMP [cytosol] + H+ [cytosol] + Hexadecenoyl-CoA (n-C16:1CoA) [cytosol] + Diphosphate [cytosol]
   Genes: H3L99_RS34910 [WP_005307563_1] or H3L99_RS29070 [WP_005310128_1] or H3L99_RS17545 [WP_005315213_1] or H3L99_RS15675 [WP_005316130_1] or H3L99_RS07505 [WP_037775124_1]

74. Fatty-acid-CoA thioesterase (hexadecenoate) (FACOAE161)
   H2O + Hexadecenoyl-CoA (n-C16:1CoA) -> CoA + H+ + Hexadecenoate (n-C16:1)  (cytosol)
   Genes: tesB [WP_005317298_1] or H3L99_RS14325 [WP_037776717_1]

75. Fatty-acid-CoA ligase (octadecanoate transport via vectoral Co-A coupling) (FACOAL180t2pp)
   ATP [cytosol] + CoA [cytosol] + H+ [periplasm] + Octadecanoate (n-C18:0) [periplasm] -> AMP [cytosol] + H+ [cytosol] + Diphosphate [cytosol] + Stearoyl-CoA (n-C18:0CoA) [cytosol]
   Genes: H3L99_RS34910 [WP_005307563_1] or H3L99_RS29070 [WP_005310128_1] or H3L99_RS17545 [WP_005315213_1] or H3L99_RS15675 [WP_005316130_1] or H3L99_RS07505 [WP_037775124_1]

76. Fatty-acid-CoA thioesterase (octadecanoate) (FACOAE180), EC 3.1.2.2
   H2O + Stearoyl-CoA (n-C18:0CoA) -> CoA + H+ + Octadecanoate (n-C18:0)  (cytosol)
   Genes: tesB [WP_005317298_1]

77. Fatty-acid-CoA ligase (octadecenoate transport via vectoral Co-A coupling) (FACOAL181t2pp)
   ATP [cytosol] + CoA [cytosol] + H+ [periplasm] + Octadecenoate (n-C18:1) [periplasm] -> AMP [cytosol] + H+ [cytosol] + Octadecenoyl-CoA (n-C18:1CoA) [cytosol] + Diphosphate [cytosol]
   Genes: H3L99_RS34910 [WP_005307563_1] or H3L99_RS29070 [WP_005310128_1] or H3L99_RS17545 [WP_005315213_1] or H3L99_RS15675 [WP_005316130_1] or H3L99_RS07505 [WP_037775124_1]

78. Fatty-acid-CoA thioesterase (octadecenoate) (FACOAE181)
   H2O + Octadecenoyl-CoA (n-C18:1CoA) -> CoA + H+ + Octadecenoate (n-C18:1)  (cytosol)
   Genes: tesB [WP_005317298_1]

79. Fatty-acid-CoA ligase (hexanoate transport via vectoral Co-A coupling) (FACOAL60t2pp)
   ATP [cytosol] + CoA [cytosol] + H+ [periplasm] + Hexanoate (n-C6:0) [periplasm] -> AMP [cytosol] + H+ [cytosol] + Hexanoyl-CoA (n-C6:0CoA) [cytosol] + Diphosphate [cytosol]
   Genes: H3L99_RS34910 [WP_005307563_1] or H3L99_RS29070 [WP_005310128_1] or H3L99_RS17545 [WP_005315213_1] or WP_005316036.1 or H3L99_RS15675 [WP_005316130_1] or H3L99_RS07505 [WP_037775124_1]

80. Fatty-acid-CoA thioesterase (hexanoate) (FACOAE60)
   H2O + Hexanoyl-CoA (n-C6:0CoA) -> CoA + H+ + Hexanoate (n-C6:0)  (cytosol)
   Genes: tesB [WP_005317298_1]

81. Fatty-acid-CoA ligase (octanoate transport via vectoral Co-A coupling) (FACOAL80t2pp)
   ATP [cytosol] + CoA [cytosol] + H+ [periplasm] + Octanoate (n-C8:0) [periplasm] -> AMP [cytosol] + H+ [cytosol] + Octanoyl-CoA (n-C8:0CoA) [cytosol] + Diphosphate [cytosol]
   Genes: H3L99_RS34910 [WP_005307563_1] or H3L99_RS29070 [WP_005310128_1] or H3L99_RS17545 [WP_005315213_1] or WP_005316036.1 or H3L99_RS15675 [WP_005316130_1] or H3L99_RS07505 [WP_037775124_1]

82. Fatty-acid-CoA thioesterase (octanoate) (FACOAE80)
   H2O + Octanoyl-CoA (n-C8:0CoA) -> CoA + H+ + Octanoate (n-C8:0)  (cytosol)
   Genes: tesB [WP_005317298_1]

83. Glucosamine-1-phosphate N-acetyltransferase (G1PACT), EC 2.3.1.157
   Acetyl-CoA + D-Glucosamine 1-phosphate -> N-Acetyl-D-glucosamine 1-phosphate + CoA + H+  (cytosol)
   Genes: WP_005316593.1

84. UDP-N-acetylglucosamine diphosphorylase (UAGDP), EC 2.7.7.23
   N-Acetyl-D-glucosamine 1-phosphate + H+ + UTP -> Diphosphate + UDP-N-acetyl-D-glucosamine  (cytosol)
   Genes: WP_005316593.1

85. UDP-N-acetylglucosamine 1-carboxyvinyltransferase (UAGCVT), EC 2.5.1.7
   Phosphoenolpyruvate + UDP-N-acetyl-D-glucosamine -> Phosphate + UDP-N-acetyl-3-O-(1-carboxyvinyl)-D-glucosamine  (cytosol)
   Genes: H3L99_RS27880 [WP_005310563_1] or murA [WP_053557247_1]

86. UDP-N-acetylenolpyruvoylglucosamine reductase (UAPGR), EC 1.3.1.98
   H+ + NADPH + UDP-N-acetyl-3-O-(1-carboxyvinyl)-D-glucosamine -> NADP+ + UDP-N-acetylmuramate  (cytosol)
   Genes: H3L99_RS20955 [WP_037776414_1]

87. UDP-N-acetylmuramoyl-L-alanine synthetase (UAMAS), EC 6.3.2.8
   L-Alanine + ATP + UDP-N-acetylmuramate -> ADP + H+ + Phosphate + UDP-N-acetylmuramoyl-L-alanine  (cytosol)
   Genes: murC [WP_005310425_1]

88. UDP-N-acetylmuramoyl-L-alanyl-D-glutamate synthetase (UAMAGS), EC 6.3.2.9
   ATP + D-Glutamate + UDP-N-acetylmuramoyl-L-alanine -> ADP + H+ + Phosphate + UDP-N-acetylmuramoyl-L-alanyl-D-glutamate  (cytosol)
   Genes: WP_053557408.1

89. UDP-N-acetylmuramoyl-L-alanyl-D-glutamyl-meso-2,6-diaminopimelate synthetase (UAAGDS), EC 6.3.2.13
   Meso-2,6-Diaminoheptanedioate + ATP + UDP-N-acetylmuramoyl-L-alanyl-D-glutamate -> ADP + H+ + Phosphate + UDP-N-acetylmuramoyl-L-alanyl-D-gamma-glutamyl-meso-2,6-diaminopimelate  (cytosol)
   Genes: H3L99_RS05055 [WP_005320405_1] or H3L99_RS09695 [WP_078951299_1]

90. Alpha-D-glucose cytidylyltransferase (G1PCTYT), EC 2.7.7.33
   CTP + D-Glucose 1-phosphate + H+ <-> Diphosphate + CDP-glucose  (cytosol)
   Genes: H3L99_RS26970 [WP_053556862_1]

91. CDP glucose 4 6 dehydratase (CDPGLC46DH), EC 4.2.1.45
   CDP-glucose -> H2O + CDP-4-dehydro-6-deoxy-D-glucose  (cytosol)

92. CDP 4 dehydro 6 deoxyglucose reductase (CDP4D6DGLCRx)
   H+ + NADH + CDP-4-dehydro-6-deoxy-D-glucose -> H2O + NAD+ + CDP-4-dehydro-3-6-dideoxy-D-glucose  (cytosol)

93. CDP abequose synthase (CDPABEQS)
   H+ + NADH + CDP-4-dehydro-3-6-dideoxy-D-glucose -> NAD+ + CDP-abequose  (cytosol)

94. Abequosyl transferase (UDCPAT)
   CDP-abequose + Undecaprenyl diphosphate galactose-rhamnose-mannose -> CDP + H+ + Undecaprenyl diphosphate galactose-rhamnose-mannose-abequose  (cytosol)

95. O-antigen Acetyl-Transferase (OACT)
   Acetyl-CoA + Undecaprenyl diphosphate galactose-rhamnose-mannose-abequose -> CoA + Undecaprenyl diphosphate galactose-rhamnose-mannose-abequose-acetyl  (cytosol)

96. Glucose-1-phosphate thymidylyltransferase (G1PTT), EC 2.7.7.24
   DTTP + D-Glucose 1-phosphate + H+ -> DTDPglucose + Diphosphate  (cytosol)
   Genes: H3L99_RS26970 [WP_053556862_1]

97. DTDPglucose 4,6-dehydratase (TDPGDH), EC 4.2.1.46
   DTDPglucose -> DTDP-4-dehydro-6-deoxy-D-glucose + H2O  (cytosol)
   Genes: rfbB [WP_005317710_1] or H3L99_RS08630 [WP_037775016_1]

98. DTDP-4-dehydrorhamnose 3,5-epimerase (TDPDRE), EC 5.1.3.13
   DTDP-4-dehydro-6-deoxy-D-glucose -> DTDP-4-dehydro-6-deoxy-L-mannose  (cytosol)
   Genes: rfbC [WP_005310898_1] or rfbC [WP_037774654_1]

99. DTDP-4-dehydrorhamnose reductase (TDPDRR), EC 1.1.1.133
   DTDP-4-dehydro-6-deoxy-L-mannose + H+ + NADPH -> DTDP-L-rhamnose + NADP+  (cytosol)
   Genes: rfbD [WP_005317718_1]

100. Rhamnosyl transferase (UDCPRT)
   DTDP-L-rhamnose + Undecaprenyl diphosphate galactose -> DTDP + H+ + Undecaprenyl diphosphate galactose-rhamnose  (cytosol)

101. Mannosyl transferase (UDCPMT)
   GDP-D-mannose + Undecaprenyl diphosphate galactose-rhamnose -> GDP + H+ + Undecaprenyl diphosphate galactose-rhamnose-mannose  (cytosol)

102. UTP-glucose-1-phosphate uridylyltransferase (irreversible) (GALUi), EC 2.7.7.9
   D-Glucose 1-phosphate + H+ + UTP -> Diphosphate + UDPglucose  (cytosol)
   Genes: galU [WP_005316433_1] or H3L99_RS12160 [WP_005317707_1]

103. UDPglucose 6-dehydrogenase (UDPGD), EC 1.1.1.22
   H2O + 2 NAD+ + UDPglucose -> 3 H+ + 2 NADH + UDP-D-glucuronate  (cytosol)
   Genes: H3L99_RS27025 [WP_005310865_1] or H3L99_RS14345 [WP_005316794_1] or H3L99_RS21460 [WP_037773967_1]

104. Glutamine-fructose-6-phosphate transaminase (GF6PTA), EC 2.6.1.16
   D-Fructose 6-phosphate + L-Glutamine -> D-Glucosamine 6-phosphate + L-Glutamate  (cytosol)
   Genes: H3L99_RS34410 [WP_005307877_1] or glmS [WP_005313451_1] or glmS [WP_005317250_1]

105. Phosphoglucosamine mutase (PGAMT), EC 5.4.2.10
   D-Glucosamine 1-phosphate <-> D-Glucosamine 6-phosphate  (cytosol)

106. Glutamate racemase (GLUR), EC 5.1.1.3
   D-Glutamate <-> L-Glutamate  (cytosol)
   Genes: H3L99_RS04460 [WP_037775374_1]

107. Mannose-1-phosphate guanylyltransferase (GDP) (MAN1PT2), EC 2.7.7.22
   GDP + H+ + D-Mannose 1-phosphate -> GDP-D-mannose + Phosphate  (cytosol)
   Genes: WP_005316823.1

108. GDP-mannose mannosyl hydrolase (GDPMNH)
   GDP-D-mannose + H2O -> GDP + H+ + D-Mannose  (cytosol)

109. Myo-inositol 1-phosphatase (MI1PP), EC 3.1.3.25
   H2O + 1D-myo-Inositol 1-phosphate -> Myo-Inositol + Phosphate  (cytosol)
   Genes: hisN [WP_037773789_1] or H3L99_RS30195 [WP_053556756_1] or H3L99_RS26790 [WP_053557720_1]

110. Undecaprenyl-diphosphatase (UDCPDP)
   H2O + Undecaprenyl diphosphate -> H+ + Phosphate + Undecaprenyl phosphate  (cytosol)
   Genes: H3L99_RS16955 [WP_005315458_1] or H3L99_RS05560 [WP_005320254_1]

111. Undecaprenol-phosphate galactosephosphotransferase (UDCPGT)
   2 H+ + Undecaprenyl phosphate + UDPgalactose -> UMP + Undecaprenyl diphosphate galactose  (cytosol)

Genes: H3L99_RS34945, H3L99_RS03575, H3L99_RS00795, H3L99_RS20525, WP_053557538.1, H3L99_RS11450, H3L99_RS01315, H3L99_RS00815, H3L99_RS00780, WP_037776007.1, H3L99_RS25525, H3L99_RS02105, tesB, H3L99_RS14325, H3L99_RS34910, H3L99_RS29070, H3L99_RS17545, WP_005316036.1, H3L99_RS15675, H3L99_RS07505, WP_005316593.1, H3L99_RS26970, galU, H3L99_RS12160, H3L99_RS34410, glmS, H3L99_RS04460, WP_005316823.1, H3L99_RS19255, hisN, H3L99_RS30195, H3L99_RS26790, mraY, rfbC, rfbD, rfbB, H3L99_RS08630, H3L99_RS05055, H3L99_RS09695, H3L99_RS05875, H3L99_RS27880, murA, murG, WP_053557408.1, murC, H3L99_RS20955, H3L99_RS16955, H3L99_RS05560, H3L99_RS27025, H3L99_RS14345, H3L99_RS21460, H3L99_RS09690